Lipid metabolism > lipid droplet-associated activities > associated factor (LDIP)
Lonicera japonica, MapMan bin assignment (PLAZA 5.0)

Identifier: 5.9.6
Parent bin: Lipid metabolism > lipid droplet-associated activities

Genes assigned to this bin (2):
- Lj4A255T23
- Lj2A514G44
